A KEGG organism pathway
Organism: Klebsiella terrigena (Prokaryotes > Bacteria > Enterobacteria > Klebsiella)
The steps and any description are KEGG's general ones. This genome's genes are matched to them by orthology.

[Reactions]
L-Tyrosine <=> 3-(4-Hydroxyphenyl)pyruvate. L-Tyrosine + 2-Oxoglutarate <=> 3-(4-Hydroxyphenyl)pyruvate + L-Glutamate (R00734, EC 2.6.1.1, 2.6.1.57, 2.6.1.9). Catalysed by aspartate aminotransferase: NCTC13098_04882; aspartate aminotransferase: aspC_2 (NCTC13098_05020); histidinol-phosphate aminotransferase: hisC (NCTC13098_02356); aromatic-amino-acid transaminase: tyrB (NCTC13098_06844).
Prephenate => 3-(4-Hydroxyphenyl)pyruvate. Prephenate + NAD+ <=> 3-(4-Hydroxyphenyl)pyruvate + CO2 + NADH + H+ (R01728, EC 1.3.1.12). Catalysed by chorismate mutase / prephenate dehydrogenase: tyrA_1 (NCTC13098_01668).

The pathway described above: Novobiocin biosynthesis - Klebsiella terrigena
KEGG pathway rtg00401
Class: Metabolism > Biosynthesis of other secondary metabolites
